KBase model GCF_000970205.1: Cofactor and Prosthetic Group Biosynthesis
Organism: Methanosarcina mazei S-6
4 reactions and 4 genes.
The model file names no subsystems; reactions are grouped by the subsystem or pathway that their identifiers have in BiGG, VMH, KEGG or MetaCyc, so a group may be only a fragment of its pathway.

1. thiazole phosphate synthesis
   ATP + L-Tyrosine + L-Cysteine + 1-deoxy-D-xylulose5-phosphate => H2O + CO2 + PPi + AMP + L-Alanine + 2 H+ + 4-Methyl-5--2-phosphoethyl-thiazole + 4-Hydroxy-benzylalcohol  (cytosol)
   Genes: MSMAS_RS14505 and nifS [MSMAS_RS06515] and MSMAS_RS16765

2. Cobalt-precorrin-2 C(20)-methyltransferase, EC 2.1.1.151
   S-Adenosyl-L-methionine + 2 H+ + Cobalt-precorrin 2 <=> S-Adenosyl-homocysteine + Cobalt-precorrin 3  (cytosol)
   Genes: MSMAS_RS01590

3. S-adenosylmethione:2-demethylmenaquinone methyltransferase
   S-Adenosyl-L-methionine + 2-Demethylmenaquinone 8 => S-Adenosyl-homocysteine + H+ + Menaquinone 8  (cytosol)

4. protoporphyrinogen oxidase (anaerobic), EC 1.3.3.4
   3 Fumarate + ProtoporphyrinogenIX => 3 Succinate + Protoporphyrin  (cytosol)